# Phenylalanine metabolism - Methanocaldococcus jannaschii
KEGG pathway mja00360
Organism: Methanocaldococcus jannaschii (Prokaryotes > Archaea > Methanobacteriota > Methanocaldococcus)
The steps and any description are KEGG's general ones. This genome's genes are matched to them by orthology.
Class: Metabolism > Amino acid metabolism

## Reactions
* Phenylpyruvate <=> L-Phenylalanine. L-Phenylalanine + 2-Oxoglutarate <=> Phenylpyruvate + L-Glutamate (R00694, EC 2.6.1.1, 2.6.1.9). Catalysed by aspartate aminotransferase: MJ_0001; histidinol-phosphate aminotransferase: MJ_0955.
